PpGpp biosynthesis in Flavonifractor plautii 1_3_50AFAA

Class: Purine metabolism. Proteins placed by automatic annotation (unreviewed entries).

Sub-pathway: ppGpp from GTP
Step 1 of 2: GTP diphosphokinase (EC 2.7.6.5). Genes: HMPREF9460_01775 (A0A096CKX4)
  GTP + ATP = guanosine 3'-diphosphate 5'-triphosphate + AMP [RHEA:22088]
